Protein degradation > 26S proteasome > regulatory particle > ATPase subunits > RPT1 regulatory component
Arabidopsis thaliana, MapMan bin assignment (Mercator4 X4, Ensembl Plants 39)

Identifier: 19.2.2.1.1
Parent bin: Protein degradation > 26S proteasome > regulatory particle > ATPase subunits

Genes assigned to this bin (1):
- AT1G53780 (26S proteasome regulatory complex ATPase)
